# RNA processing > RNA 3'-end processing > mRNA polyadenylation > Cleavage Factor I (CF-Im) complex > component CPFS5/CFIm25

Organism: Asparagus officinalis
Source: MapMan bin assignment (PLAZA 5.0)

Genes assigned to this bin (3):
- evm.TU.AsparagusV1_04.887.V1.1
- evm.TU.AsparagusV1_07.2173.V1.1
- evm.TU.AsparagusV1_Unassigned.992.V1.1

Identifier: 16.3.1.4.1
Parent bin: RNA processing > RNA 3'-end processing > mRNA polyadenylation > Cleavage Factor I (CF-Im) complex
